Lipoprotein biosynthesis (diacylglyceryl transfer) in Melaminivora alkalimesophila

Class: Protein modification. Proteins placed by automatic annotation (unreviewed entries).

Member: phosphatidylglycerol--prolipoprotein diacylglyceryl transferase (EC 2.5.1.145). Genes: lgt (DFR36_1075, A0A317RBE7)
  L-cysteinyl-[prolipoprotein] + a 1,2-diacyl-sn-glycero-3-phospho-(1'-sn-glycerol) = an S-1,2-diacyl-sn-glyceryl-L-cysteinyl-[prolipoprotein] + sn-glycerol 1-phosphate + H(+) [RHEA:56712]
